Peptidoglycan recycling in Aliirhizobium wenxiniae

Class: Cell wall biogenesis. Proteins placed by automatic annotation (unreviewed entries).

Member: anhydro-N-acetylmuramic acid kinase (EC 2.7.1.170). Genes: anmK (HNQ72_004741, A0A7W9YA89)
  1,6-anhydro-N-acetyl-beta-muramate + ATP + H2O = N-acetyl-D-muramate 6-phosphate + ADP + H(+) [RHEA:24952]
